Phosphatidylglycerol biosynthesis in Ehrlichia muris AS145

Class: Phospholipid metabolism. Proteins placed by automatic annotation (unreviewed entries).

Sub-pathway: phosphatidylglycerol from CDP-diacylglycerol
Step 2 of 2: phosphatidylglycerophosphatase (EC 3.1.3.27). Genes: EMUR_00990 (V9R5L1)
  a 1,2-diacyl-sn-glycero-3-phospho-(1'-sn-glycero-3'-phosphate) + H2O = a 1,2-diacyl-sn-glycero-3-phospho-(1'-sn-glycerol) + phosphate [RHEA:33751]
